Tetrahydrofolate interconversion in Cohnella faecalis

Class: One-carbon metabolism. Proteins placed by automatic annotation (unreviewed entries).

Member: glycine hydroxymethyltransferase (EC 2.1.2.1). Genes: glyA (D3H35_14530, A0A398CIT0)
  (6R)-5,10-methylene-5,6,7,8-tetrahydrofolate + glycine + H2O = (6S)-5,6,7,8-tetrahydrofolate + L-serine [RHEA:15481]
Member: methylenetetrahydrofolate dehydrogenase (NADP(+)) (EC 1.5.1.5); methenyltetrahydrofolate cyclohydrolase (EC 3.5.4.9). Genes: folD (D3H35_26370, A0A398CDE7)
  (6R)-5,10-methylene-5,6,7,8-tetrahydrofolate + NADP(+) = (6R)-5,10-methenyltetrahydrofolate + NADPH [RHEA:22812]
  (6R)-5,10-methenyltetrahydrofolate + H2O = (6R)-10-formyltetrahydrofolate + H(+) [RHEA:23700]
Other members. Genes: D3H35_07305 (A0A398CX27)
